# Lipid metabolism > fatty acid biosynthesis > plastidial fatty acid synthase (ptFAS) system > termination of fatty acid chains > palmitoyl-ACP thioesterase (FATB)

Organism: Punica granatum
Source: MapMan bin assignment (PLAZA 5.0)

Genes assigned to this bin (4):
PGR083G1241 PGR102G3109 PGR142G2222 PGR142G3021

Identifier: 5.1.4.7.2
Parent bin: Lipid metabolism > fatty acid biosynthesis > plastidial fatty acid synthase (ptFAS) system > termination of fatty acid chains
